# Protein biosynthesis > aminoacyl-tRNA synthetase activities > aspartate-tRNA ligase

Organism: Zea mays
Source: MapMan bin assignment (PLAZA 5.0)

Genes assigned to this bin (3):
- LOC100382529 (uncharacterized LOC100382529)
- LOC100283444 (Aspartate--tRNA ligase 2 cytoplasmic)
- LOC100279253 (Aspartate--tRNA ligase 2 cytoplasmic)

Identifier: 17.2.4
Parent bin: Protein biosynthesis > aminoacyl-tRNA synthetase activities
